UMP biosynthesis via salvage pathway in Planktothrix tepida PCC 9214

Class: Pyrimidine metabolism. Proteins placed by automatic annotation (unreviewed entries).

Sub-pathway: UMP from uracil
Step 1 of 1: uracil phosphoribosyltransferase (EC 2.4.2.9). Genes: upp (PL9214490214, A0A1J1LJJ4), upp (PL9214640350, A0A1J1LPJ8)
  UMP + diphosphate = 5-phospho-alpha-D-ribose 1-diphosphate + uracil [RHEA:13017]
